Fatty acid beta-oxidation in Chitinophaga silvisoli

Class: Lipid metabolism. Proteins placed by automatic annotation (unreviewed entries).

Member: 3-hydroxyacyl-CoA dehydrogenase (EC 1.1.1.35). Genes: DXN04_13915 (A0A3E1P2K8)
  a (3S)-3-hydroxyacyl-CoA + NAD(+) = a 3-oxoacyl-CoA + NADH + H(+) [RHEA:22432]
